FAD biosynthesis in Weissella viridescens

Class: Cofactor biosynthesis. Proteins placed by automatic annotation (unreviewed entries).

Sub-pathway: FAD from FMN
Step 1 of 1: FAD synthase (EC 2.7.7.2); riboflavin kinase (EC 2.7.1.26). Genes: IV50_GL000017 (A0A0R2H1A5)
  FMN + ATP + H(+) = FAD + diphosphate [RHEA:17237]
  riboflavin + ATP = FMN + ADP + H(+) [RHEA:14357]
